Pyridoxal 5'-phosphate biosynthesis in Corynebacterium pollutisoli

Class: Cofactor biosynthesis. Proteins placed by automatic annotation (unreviewed entries).

Member: pyridoxal 5'-phosphate synthase (glutamine hydrolyzing) (EC 4.3.3.6). Genes: pdxS (SAMN06295981_2267, A0A1X7K8G5)
  aldehydo-D-ribose 5-phosphate + D-glyceraldehyde 3-phosphate + L-glutamine = pyridoxal 5'-phosphate + L-glutamate + phosphate + 3 H2O + H(+) [RHEA:31507]
